NAD(+) biosynthesis in Sylvia borin

Class: Cofactor biosynthesis. Proteins placed by automatic annotation (unreviewed entries).

Sub-pathway: nicotinamide D-ribonucleotide from 5-phospho-alpha-D-ribose 1-diphosphate and nicotinamide
Step 1 of 1: nicotinamide phosphoribosyltransferase (EC 2.4.2.12). Genes: Nampt (SYLBOR_R10114, A0A7L1FBZ5)
  beta-nicotinamide D-ribonucleotide + diphosphate = 5-phospho-alpha-D-ribose 1-diphosphate + nicotinamide + H(+) [RHEA:16149]

Sub-pathway: nicotinate D-ribonucleotide from nicotinate
Step 1 of 1: nicotinate phosphoribosyltransferase (EC 6.3.4.21). Genes: Naprt (SYLBOR_R04418, A0A7L1FF83)
  5-phospho-alpha-D-ribose 1-diphosphate + nicotinate + ATP + H2O = nicotinate beta-D-ribonucleotide + ADP + phosphate + diphosphate [RHEA:36163]

Sub-pathway: deamido-NAD(+) from nicotinate D-ribonucleotide
Step 1 of 1: nicotinate-nucleotide adenylyltransferase (EC 2.7.7.18); nicotinamide-nucleotide adenylyltransferase (EC 2.7.7.1). Genes: Nmnat3 (SYLBOR_R00308, A0A7L1FD69), Nmnat1 (SYLBOR_R07557, A0A7L1FUX4)
  nicotinate beta-D-ribonucleotide + ATP + H(+) = deamido-NAD(+) + diphosphate [RHEA:22860]
  beta-nicotinamide D-ribonucleotide + ATP + H(+) = diphosphate + NAD(+) [RHEA:21360]

Not placed at a step:
Other members. Genes: Nadsyn1 (SYLBOR_R11518, A0A7L1F5I8), Qprt (SYLBOR_R11637, A0A7L1FJY1)
